umbelliferone biosynthesis

Organism: Oryza barthii
Source: ObarthiiCyc enzyme list, placed on PMN pathways by enzyme name (computationally predicted pathway/genome database)

Reactions in order:
1. 4-coumarate + coenzyme A + ATP => (E)-4-coumaroyl-CoA + AMP + diphosphate (EC 6.2.1.12; 4-COUMARATE--COA-LIGASE-RXN)
   enzyme: 4-coumarate--CoA ligase, encoded by OBART03G04080, OBART08G07460, OBART06G23310, OBART08G16570, OBART07G10280, OBART09G19190, OBART02G05870, OBART02G24240, OBART02G28930
2. (E)-4-coumaroyl-CoA + 2-oxoglutarate + dioxygen => 2,4-dihydroxycinnamoyl-CoA + succinate + CO2 (EC 1.14.11; RXN-12963)
   no enzyme is linked to this step in the database
3. 2,4-dihydroxycinnamoyl-CoA => umbelliferone + coenzyme A (RXN-12965; spontaneous)

Genes (9): OBART03G04080, OBART08G07460, OBART06G23310, OBART08G16570, OBART07G10280, OBART09G19190, OBART02G05870, OBART02G24240, OBART02G28930

Identifier: PWY-6982
Pathway class: Coumarins Biosynthesis
Linked pathways: 4-coumarate -> phenylpropanoid biosynthesis, initial reactions
Evidence in the reference record: computational

Summary (from the reference record of this pathway):
Umbelliferone is a coumarin found in all higher plants and an important intermediate in the synthesis of more complex derivatives, such as poly-hydroxylated/methoxylated/prenylated coumarins, furanocoumarins and pyranocoumarins. Early tracer experiments performed with Anthoxanthum nitens (vanilla grass) and Melilotus officinalis [PMID 13805037] and with Lavandula angustifolia (lavender) [PMID 13873722] showed that cinnamate is incorporated into coumarin and 7-hydroxycoumarins and that para-hydroxylation was a prerequisite for ortho-hydroxylation. These observations lead to proposing that umbelliferone is formed after the ortho-hydroxylation of 4-coumarate that leads to synthesis of 2,4-dihydroxycinnamate, and that the latter is subsequently transformed into umbelliferone by the spontaneous closure of the lactone ring, which occurs under acidic or neutral conditions (reviewed in ). 4-coumaroyl 2'-hydroxylase, a 2-oxoglutarate-dependent dioxygenase enzyme that catalyzes this hydroxylation, was identified much later from the common rue, Ruta graveolens [PMID 22168819]. The purified enzyme could not accept 4-coumarate, but catalyzed the hydroxylation of the activated form 4-coumaroyl-CoA, producing 2,4-dihydroxycinnamate which undergoes spontaneous lactonization to form umbelliferone. The same enzyme can also hydroxylate 6'-hydroxyferuloyl-CoA, forming 6'-hydroxyferuloyl-CoA that lactonizes spontaneously to form scopoletin [PMID 22168819] (see scopoletin biosynthesis). and
